Lysine biosynthesis in unclassified Evtepia (metagenomic species pangenome msp_1091)
Subsystem of Gut microbiome atlas model msp_1091, a genome-scale metabolic model of unclassified Evtepia (metagenomic species pangenome msp_1091). It holds 10 reactions.
The model file names no subsystems; reactions are grouped by the subsystem or pathway that their identifiers have in BiGG, VMH, KEGG or MetaCyc, so a group may be only a fragment of its pathway.

1. N6-Acetyl-LL-2,6-diaminoheptanedioate amidohydrolase (rxn01972), EC 3.5.1.47
   H2O + N-acetyl-LL-2,6-diaminopimelate => Acetate + LL-2,6-Diaminopimelate  (cytosol)

2. LL-2,6-Diaminoheptanedioate 2-epimerase (rxn01974), EC 5.1.1.7
   LL-2,6-Diaminopimelate <=> meso-2,6-Diaminopimelate  (cytosol)

3. meso-2,6-Diaminoheptanedioate carboxy-lyase (rxn00313), EC 4.1.1.20
   H+ + meso-2,6-Diaminopimelate => CO2 + L-Lysine  (cytosol)

4. N6-(L-1,3-Dicarboxypropyl)-L-lysine:NAD+ oxidoreductase (rxn00510), EC 1.5.1.7
   NADH + 2-Oxoglutarate + L-Lysine + H+ => H2O + NAD + Saccharopine  (cytosol)

5. UDP-N-acetylmuramoyl-L-alanyl-D-glutamate:meso-2,6- (rxn02011), EC 6.3.2.13
   ATP + meso-2,6-Diaminopimelate + UDP-N-acetylmuramoyl-L-alanyl-D-glutamate => ADP + Phosphate + H+ + UDP-N-acetylmuramoyl-L-alanyl-D-gamma-glutamyl-meso-2-6-diaminopimelate  (cytosol)

6. UDP-N-acetylmuramoyl-L-alanyl-D-glutamyl-meso-2,6- (rxn03164), EC 6.3.2.10, 6.3.2.15
   ATP + Ala-Ala + UDP-N-acetylmuramoyl-L-alanyl-D-gamma-glutamyl-meso-2-6-diaminopimelate => ADP + Phosphate + H+ + UDP-N-acetylmuramoyl-L-alanyl-D-glutamyl-6-carboxy-L-lysyl-D-alanyl- D-alanine  (cytosol)

7. 2,3,4,5-Tetrahydrodipicolinate:NADP+ oxidoreductase (rxn02929), EC 1.3.1.26
   NADP + tetrahydrodipicolinate <=> NADPH + H+ + Dihydrodipicolinate  (cytosol)

8. Acetyl-CoA:L-2,3,4,5-tetrahydrodipicolinate N2-acetyltransferase (rxn03030), EC 2.3.1.89
   H2O + Acetyl-CoA + tetrahydrodipicolinate <=> CoA + L-2-Acetamido-6-oxopimelate  (cytosol)

9. Acetyl-L,L-diaminopimelate aminotransferase (rxn03086), EC 2.6.1.-
   2-Oxoglutarate + N-acetyl-LL-2,6-diaminopimelate <=> L-Glutamate + L-2-Acetamido-6-oxopimelate  (cytosol)

10. N-Succinyl-L-2,6-diaminoheptanedioate:2-ocoglytarate (rxn03087), EC 2.6.1.17
   2-Oxoglutarate + N-Succinyl-L-2,6-diaminopimelate <=> L-Glutamate + N-Succinyl-L-2-amino-6-oxopimelate  (cytosol)